Carbohydrate metabolism > fermentation > acetic acid biosynthesis > alcohol dehydrogenase (ADH)
Magnolia biondii, MapMan bin assignment (PLAZA 5.0)

Identifier: 3.11.1.2
Parent bin: Carbohydrate metabolism > fermentation > acetic acid biosynthesis

Genes assigned to this bin (6):
- MBI02_g15368_MAGBIO
- MBI03_g00434_MAGBIO
- MBI03_g11305_MAGBIO
- MBI03_g11307_MAGBIO
- MBI04_g35052_MAGBIO
- MBI07_g19554_MAGBIO
